Organism: Limnohabitans planktonicus II-D5. Proteins placed by automatic annotation (unreviewed entries).

Member: phosphogluconate dehydratase (EC 4.2.1.12). Genes: edd (H663_000260, A0A2T7UIJ3)
  6-phospho-D-gluconate = 2-dehydro-3-deoxy-6-phospho-D-gluconate + H2O [RHEA:17277]

Pathway: Entner-Doudoroff pathway (carbohydrate metabolism) in Limnohabitans planktonicus II-D5.
